AGORA2 Dorea formicigenerans ERR1203975: Starch and sucrose metabolism
Organism: Dorea formicigenerans ERR1203975
16 reactions and 8 genes.

reaction | equation | compartment | EC | gene rule | PMID
Maltodextrin glucosidase (dextrin) | Dextrin + 5 H2O -> 6 D-glucose | cytosol | 3.2.1.20 | ERR1203975.contigs.RAST.CDS.201 | -
beta-fructofuranosidase | H2O + Sucrose 6-phosphate -> D-Fructose + D-Glucose 6-phosphate | cytosol | 3.2.1.26 | ERR1203975.contigs.RAST.CDS.2219 | -
glycogen synthase (ADPGlc) | ADP alpha-D-glucoside(2-) -> ADP + Glycogen + H+ | cytosol | 2.4.1.21 | ERR1203975.contigs.RAST.CDS.1875 or ERR1203975.contigs.RAST.CDS.530 | -
glycogen phosphorylase | Glycogen + phosphate -> D-Glucose 1-phosphate | cytosol | - | ERR1203975.contigs.RAST.CDS.739 or ERR1203975.contigs.RAST.CDS.2473 | -
Isomaltose 6-alpha-D-glucanohydrolase | H2O + Isomaltose, Brachiose -> 2 D-glucose | cytosol | 3.2.1.10 | ERR1203975.contigs.RAST.CDS.201 | -
maltose-6-phosphate hydrolase | H2O + Maltose 6-phosphate -> D-Glucose 6-phosphate + D-glucose | cytosol | 3.2.1.122 | - | -
Amylomaltase (maltotriose) | Maltose + maltotriose -> D-glucose + Maltotetraose | cytosol | 2.4.1.25 | ERR1203975.contigs.RAST.CDS.1315 or ERR1203975.contigs.RAST.CDS.2472 | -
Amylomaltase (maltotetraose) | Maltose + Maltotetraose -> D-glucose + maltopentaose | cytosol | 2.4.1.25 | ERR1203975.contigs.RAST.CDS.1315 or ERR1203975.contigs.RAST.CDS.2472 | -
Amylomaltase (maltopentaose) | Maltose + maltopentaose -> D-glucose + Maltohexaose | cytosol | 2.4.1.25 | ERR1203975.contigs.RAST.CDS.2472 or ERR1203975.contigs.RAST.CDS.1315 | -
Amylomaltase (maltohexaose) | Maltose + Maltohexaose -> D-glucose + maltoheptaose | cytosol | 2.4.1.25 | ERR1203975.contigs.RAST.CDS.2472 or ERR1203975.contigs.RAST.CDS.1315 | -
Maltodextrin glucosidase (maltoheptaose) | H2O + maltoheptaose -> D-glucose + Maltohexaose | cytosol | 3.2.1.1 | ERR1203975.contigs.RAST.CDS.201 | -
Maltodextrin glucosidase (maltohexaose) | H2O + Maltohexaose -> D-glucose + maltopentaose | cytosol | 3.2.1.1 | ERR1203975.contigs.RAST.CDS.201 | -
Maltodextrin glucosidase (maltopentaose) | H2O + maltopentaose -> D-glucose + Maltotetraose | cytosol | 3.2.1.1 | ERR1203975.contigs.RAST.CDS.201 | -
Maltodextrin glucosidase (maltotetraose) | H2O + Maltotetraose -> D-glucose + maltotriose | cytosol | 3.2.1.1 | ERR1203975.contigs.RAST.CDS.201 | -
Maltodextrin Glucosidase (Maltotriose) | H2O + maltotriose -> D-glucose + Maltose | cytosol | 3.2.1.20 | ERR1203975.contigs.RAST.CDS.201 | -
Alpha-Glucosidase | H2O + Maltose -> 2 D-glucose | cytosol | 3.2.1.20 | ERR1203975.contigs.RAST.CDS.201 | -

Genes: ERR1203975.contigs.RAST.CDS.1315, ERR1203975.contigs.RAST.CDS.2472, ERR1203975.contigs.RAST.CDS.201, ERR1203975.contigs.RAST.CDS.2219, ERR1203975.contigs.RAST.CDS.739, ERR1203975.contigs.RAST.CDS.2473, ERR1203975.contigs.RAST.CDS.1875, ERR1203975.contigs.RAST.CDS.530